Organism: Aliivibrio fischeri ES114. Proteins placed by automatic annotation (unreviewed entries).

Member: apolipoprotein N-acyltransferase (EC 2.3.1.269). Genes: lnt (VF_0755, Q5E6U6)
  N-terminal S-1,2-diacyl-sn-glyceryl-L-cysteinyl-[lipoprotein] + a glycerophospholipid = N-acyl-S-1,2-diacyl-sn-glyceryl-L-cysteinyl-[lipoprotein] + a 2-acyl-sn-glycero-3-phospholipid + H(+) [RHEA:48228]

Pathway: lipoprotein biosynthesis (N-acyl transfer) (protein modification) in Aliivibrio fischeri ES114.
